# Protein homeostasis > protein quality control > mitochondrial Hsp70 chaperone system > chaperone (mtHsc70)

Organism: Quercus lobata
Source: MapMan bin assignment (PLAZA 5.0)

Genes assigned to this bin (3):
- QL06p037404
- QL02p017760
- MTHSC70-2 (mitochondrial HSO70 2)

Identifier: 19.1.3.1
Parent bin: Protein homeostasis > protein quality control > mitochondrial Hsp70 chaperone system
